One subsystem of EMBL GEMs Ignavibacterium album JCM 16511, a genome-scale metabolic model of Ignavibacterium album JCM 16511: 5 reactions and 4 genes.
The model file names no subsystems; reactions are grouped by the subsystem or pathway that their identifiers have in BiGG, VMH, KEGG or MetaCyc, so a group may be only a fragment of its pathway.

1. Acyl Carrier Protein Synthase, EC 3.6.1.-
   CoA + H2O → 2 H+ + Pantetheine 4'-phosphate + Adenosine 3',5'-bisphosphate  (cytosol)
   Genes: WP_014560266.1

2. Phosphopantothenate-cysteine ligase, EC 6.3.2.5
   D-4'-Phosphopantothenate + CTP + L-Cysteine → N-((R)-4-Phosphopantothenoyl)-L-cysteine + CDP + H+ + Phosphate  (cytosol)
   Genes: WP_014558935.1

3. Oxygen Independent coproporphyrinogen-III oxidase
   2 S-Adenosyl-L-methionine + Coproporphyrinogen III + 2 NADPH + 2 Ferredoxin (oxidized form 4:2) → 2 CO2 + 2 5'-Deoxyadenosine + 2 H+ + 2 L-Methionine + 2 NADP+ + Protoporphyrinogen IX + 2 Ferredoxin (reduced form 4:2)  (cytosol)
   Genes: WP_014559010.1

4. 2C-methyl-D-erythritol 2,4 cyclodiphosphate dehydratase
   2-C-methyl-D-erythritol 2,4-cyclodiphosphate + H+ + Ferredoxin (reduced form 4:2) → 1-hydroxy-2-methyl-2-(E)-butenyl 4-diphosphate + H2O + Ferredoxin (oxidized form 4:2)  (cytosol)

5. Protoporphyrinogen oxidase (anaerobic, FAD)
   3 FAD + Protoporphyrinogen IX → 3 FADH2 + Protoporphyrin  (cytosol)
   Genes: WP_014559101.1

Subsystem: Vitamins and Cofactor Biosynthesis